Organism: Pelusios castaneus. Proteins placed by automatic annotation (unreviewed entries).

Member: protein xylosyltransferase (EC 2.4.2.26). Genes: ENSPCEG00000000494.1 (A0A8C8R5X3), ENSPCEG00000007933.1 (A0A8C8VIG1)
  L-seryl-[protein] + UDP-alpha-D-xylose = 3-O-(beta-D-xylosyl)-L-seryl-[protein] + UDP + H(+) [RHEA:50192]

Pathway: chondroitin sulfate biosynthesis (glycan metabolism) in Pelusios castaneus.
